A KEGG organism pathway
Organism: Streptomyces parvus (Prokaryotes > Bacteria > Actinomycetota > Streptomyces)
The steps and any description are KEGG's general ones. This genome's genes are matched to them by orthology.
Only part of this genome's gene assignments is listed here.

## Reaction sequence 1 (genes listed for only part of it)
Step 1: D-Glyceraldehyde 3-phosphate + Pyruvate <=> 1-Deoxy-D-xylulose 5-phosphate. Pyruvate + D-Glyceraldehyde 3-phosphate <=> 1-Deoxy-D-xylulose 5-phosphate + CO2 (R05636, EC 2.2.1.7). Catalysed by 1-deoxy-D-xylulose-5-phosphate synthase: dxs (ABXI76_07025).
Step 2: 1-Deoxy-D-xylulose 5-phosphate => 2-C-Methyl-D-erythritol 4-phosphate. 2-C-Methyl-D-erythritol 4-phosphate + NADP+ <=> 1-Deoxy-D-xylulose 5-phosphate + NADPH + H+ (R05688, EC 1.1.1.267). Catalysed by 1-deoxy-D-xylulose-5-phosphate reductoisomerase: dxr (ABXI76_08770).
Step 3: 2-C-Methyl-D-erythritol 4-phosphate => 4-(Cytidine 5'-diphospho)-2-C-methyl-D-erythritol. 2-C-Methyl-D-erythritol 4-phosphate + CTP <=> 4-(Cytidine 5'-diphospho)-2-C-methyl-D-erythritol + Diphosphate (R05633, EC 2.7.7.60). Catalysed by 2-C-methyl-D-erythritol 4-phosphate cytidylyltransferase: ispD (ABXI76_20125).
Step 4: 4-(Cytidine 5'-diphospho)-2-C-methyl-D-erythritol => 2-Phospho-4-(cytidine 5'-diphospho)-2-C-methyl-D-erythritol. Reaction R05634.
Step 5: 2-Phospho-4-(cytidine 5'-diphospho)-2-C-methyl-D-erythritol => 2-C-Methyl-D-erythritol 2,4-cyclodiphosphate. 2-Phospho-4-(cytidine 5'-diphospho)-2-C-methyl-D-erythritol <=> 2-C-Methyl-D-erythritol 2,4-cyclodiphosphate + CMP (R05637, EC 4.6.1.12). Catalysed by 2-C-methyl-D-erythritol 2,4-cyclodiphosphate synthase: ispF (ABXI76_20130).
Step 6: 2-C-Methyl-D-erythritol 2,4-cyclodiphosphate => 1-Hydroxy-2-methyl-2-butenyl 4-diphosphate. 2-C-Methyl-D-erythritol 2,4-cyclodiphosphate + 2 Reduced ferredoxin <=> 1-Hydroxy-2-methyl-2-butenyl 4-diphosphate + H2O + 2 Oxidized ferredoxin (R08689, EC 1.17.7.1). Catalysed by (E)-4-hydroxy-3-methylbut-2-enyl-diphosphate synthase: ispG (ABXI76_08760). Alternatively: 1-Hydroxy-2-methyl-2-butenyl 4-diphosphate + H2O + Oxidized flavodoxin <=> 2-C-Methyl-D-erythritol 2,4-cyclodiphosphate + Reduced flavodoxin (R10859, EC 1.17.7.3). Catalysed by (E)-4-hydroxy-3-methylbut-2-enyl-diphosphate synthase: ispG.
Step 7: 1-Hydroxy-2-methyl-2-butenyl 4-diphosphate => Isopentenyl diphosphate. Reaction R05884.
Step 8: Isopentenyl diphosphate <=> Dimethylallyl diphosphate. Reaction R01123.

This pathway is Terpenoid backbone biosynthesis - Streptomyces parvus.
KEGG pathway spaz00900
Class: Metabolism > Metabolism of terpenoids and polyketides

Terpenoids, also known as isoprenoids, are a large class of natural products consisting of isoprene (C5) units. There are two biosynthetic pathways, the mevalonate pathway and the non-mevalonate pathway or the MEP/DOXP pathway, for the terpenoid building blocks: isopentenyl diphosphate (IPP) and dimethylallyl diphosphate (DMAPP). The action of prenyltransferases then generates higher-order building blocks: geranyl diphosphate (GPP), farsenyl diphosphate (FPP), and geranylgeranyl diphosphate (GGPP), which are the precursors of monoterpenoids (C10), sesquiterpenoids (C15), and diterpenoids (C20), respectively. Condensation of these building blocks gives rise to the precursors of sterols (C30) and carotenoids (C40). The MEP/DOXP pathway is absent in higher animals and fungi, but in green plants the MEP/DOXP and mevalonate pathways co-exist in separate cellular compartments. The MEP/DOXP pathway, operating in the plastids, is responsible for the formation of essential oil monoterpenes and linalyl acetate, some sesquiterpenes, diterpenes, and carotenoids and phytol. The mevalonate pathway, operating in the cytosol, gives rise to triterpenes, sterols, and most sesquiterpenes.
